# Protein homeostasis > ubiquitin-proteasome system > 26S proteasome > 20S core particle > alpha-type components

Organism: Sorghum bicolor
Source: MapMan bin assignment (PLAZA 5.0)

Protein homeostasis > ubiquitin-proteasome system > 26S proteasome > 20S core particle > alpha-type components > component alpha type-1 (2):
- LOC8060677 (proteasome subunit alpha type-6)
- LOC8082013 (proteasome subunit alpha type-6)

Protein homeostasis > ubiquitin-proteasome system > 26S proteasome > 20S core particle > alpha-type components > component alpha type-2 (2):
LOC8074791, LOC8077121

Protein homeostasis > ubiquitin-proteasome system > 26S proteasome > 20S core particle > alpha-type components > component alpha type-3 (1):
LOC8076156

Protein homeostasis > ubiquitin-proteasome system > 26S proteasome > 20S core particle > alpha-type components > component alpha type-4 (2):
LOC8057847, LOC8070910

Protein homeostasis > ubiquitin-proteasome system > 26S proteasome > 20S core particle > alpha-type components > component alpha type-5 (2):
LOC8068293, LOC8080549

Protein homeostasis > ubiquitin-proteasome system > 26S proteasome > 20S core particle > alpha-type components > component alpha type-6 (1):
LOC8069936

Protein homeostasis > ubiquitin-proteasome system > 26S proteasome > 20S core particle > alpha-type components > component alpha type-7 (2):
LOC8055273, LOC8073097

Identifier: 19.2.5.1.1
Parent bin: Protein homeostasis > ubiquitin-proteasome system > 26S proteasome > 20S core particle
Child terms with annotated genes: Protein homeostasis > ubiquitin-proteasome system > 26S proteasome > 20S core particle > alpha-type components > component alpha type-1 (2); Protein homeostasis > ubiquitin-proteasome system > 26S proteasome > 20S core particle > alpha-type components > component alpha type-2 (2); Protein homeostasis > ubiquitin-proteasome system > 26S proteasome > 20S core particle > alpha-type components > component alpha type-3 (1); Protein homeostasis > ubiquitin-proteasome system > 26S proteasome > 20S core particle > alpha-type components > component alpha type-4 (2); Protein homeostasis > ubiquitin-proteasome system > 26S proteasome > 20S core particle > alpha-type components > component alpha type-5 (2); Protein homeostasis > ubiquitin-proteasome system > 26S proteasome > 20S core particle > alpha-type components > component alpha type-6 (1); Protein homeostasis > ubiquitin-proteasome system > 26S proteasome > 20S core particle > alpha-type components > component alpha type-7 (2)
